Pathway: Bacterial secretion system - Aeribacillus composti
KEGG pathway acop03070
Organism: Aeribacillus composti (Prokaryotes > Bacteria > Bacilli > Aeribacillus)
Genes are placed on KEGG's reference pathway by orthology. The organism may not use every step.
Class: Environmental Information Processing > Membrane transport

## Genes
secDF (RI196_13255): protein translocase subunit SecDF [K12257]
secE (RI196_00685): preprotein translocase subunit SecE [K03073]
secG (RI196_04130): preprotein translocase subunit SecG [K03075]
secY (RI196_00860): preprotein translocase subunit SecY [K03076]
yajC (RI196_13275): preprotein translocase subunit YajC [K03210]
yidC (RI196_14700): membrane protein insertase YidC [K03217]
spoIIIJ (RI196_18455): YidC family membrane integrase SpoIIIJ [K03217]
secA (RI196_03380): preprotein translocase subunit SecA [K03070; EC 7.4.2.8]
ftsY (RI196_10880): signal recognition particle-docking protein FtsY [K03110]
ffh (RI196_10870): signal recognition particle protein [K03106; EC 3.6.5.4]
RI196_02085: twin-arginine translocase TatA/TatE family subunit [K03116]
RI196_06770: twin-arginine translocase TatA/TatE family subunit [K03116]
tatC (RI196_02090): twin-arginine translocase subunit TatC [K03118]
